Pathway: Lysine biosynthesis - Candidatus Methylopumilus turicensis
KEGG pathway mbac00300
Organism: Candidatus Methylopumilus turicensis (Prokaryotes > Bacteria > Betaproteobacteria > Methylopumilus)
The steps and any description are KEGG's general ones. This genome's genes are matched to them by orthology.
Class: Metabolism > Amino acid metabolism

Lysine biosynthesis, succinyl-DAP pathway, aspartate => lysine (module M00016, complete in this genome)
Step 1: L-Aspartate => 4-Phospho-L-aspartate. ATP + L-Aspartate <=> ADP + 4-Phospho-L-aspartate (R00480, EC 2.7.2.4). Catalysed by aspartate kinase: lysC (BN1209_1390).
Step 2: 4-Phospho-L-aspartate => L-Aspartate 4-semialdehyde. L-Aspartate 4-semialdehyde + Orthophosphate + NADP+ <=> 4-Phospho-L-aspartate + NADPH + H+ (R02291, EC 1.2.1.11). Catalysed by aspartate-semialdehyde dehydrogenase: asd (BN1209_0992).
Step 3: L-Aspartate 4-semialdehyde => (2S,4S)-4-Hydroxy-2,3,4,5-tetrahydrodipicolinate. L-Aspartate 4-semialdehyde + Pyruvate <=> (2S,4S)-4-Hydroxy-2,3,4,5-tetrahydrodipicolinate + H2O (R10147, EC 4.3.3.7). Catalysed by 4-hydroxy-tetrahydrodipicolinate synthase: dapA (BN1209_1094).
Step 4: (2S,4S)-4-Hydroxy-2,3,4,5-tetrahydrodipicolinate => 2,3,4,5-Tetrahydrodipicolinate. 2,3,4,5-Tetrahydrodipicolinate + NAD+ + H2O <=> (2S,4S)-4-Hydroxy-2,3,4,5-tetrahydrodipicolinate + NADH + H+ (R04198, EC 1.17.1.8). Catalysed by 4-hydroxy-tetrahydrodipicolinate reductase: dapB (BN1209_1289). Alternatively: 2,3,4,5-Tetrahydrodipicolinate + NADP+ + H2O <=> (2S,4S)-4-Hydroxy-2,3,4,5-tetrahydrodipicolinate + NADPH + H+ (R04199, EC 1.17.1.8). Catalysed by 4-hydroxy-tetrahydrodipicolinate reductase: dapB.
Step 5: 2,3,4,5-Tetrahydrodipicolinate => N-Succinyl-2-L-amino-6-oxoheptanedioate. Succinyl-CoA + 2,3,4,5-Tetrahydrodipicolinate + H2O <=> CoA + N-Succinyl-2-L-amino-6-oxoheptanedioate (R04365, EC 2.3.1.117). Catalysed by 2,3,4,5-tetrahydropyridine-2,6-dicarboxylate N-succinyltransferase: dapD (BN1209_0649).
Step 6: N-Succinyl-2-L-amino-6-oxoheptanedioate <=> N-Succinyl-LL-2,6-diaminoheptanedioate. N-Succinyl-LL-2,6-diaminoheptanedioate + 2-Oxoglutarate <=> N-Succinyl-2-L-amino-6-oxoheptanedioate + L-Glutamate (R04475, EC 2.6.1.17). Catalysed by acetylornithine/N-succinyldiaminopimelate aminotransferase: argD (BN1209_1000).
Step 7: N-Succinyl-LL-2,6-diaminoheptanedioate => LL-2,6-Diaminoheptanedioate. N-Succinyl-LL-2,6-diaminoheptanedioate + H2O <=> Succinate + LL-2,6-Diaminoheptanedioate (R02734, EC 3.5.1.18). Catalysed by succinyl-diaminopimelate desuccinylase: dapE (BN1209_0647).
Step 8: LL-2,6-Diaminoheptanedioate <=> meso-2,6-Diaminoheptanedioate (R02735, EC 5.1.1.7). Catalysed by diaminopimelate epimerase: dapF (BN1209_0098).
Step 9: meso-2,6-Diaminoheptanedioate => L-Lysine. meso-2,6-Diaminoheptanedioate <=> L-Lysine + CO2 (R00451, EC 4.1.1.20). Catalysed by diaminopimelate decarboxylase: lysA (BN1209_1688).

Further reactions
* meso-2,6-Diaminoheptanedioate => UDP-N-acetylmuramoyl-L-alanyl-gamma-D-glutamyl-meso-2,6-diaminopimelate. ATP + UDP-N-acetylmuramoyl-L-alanyl-D-glutamate + meso-2,6-Diaminoheptanedioate <=> ADP + Orthophosphate + UDP-N-acetylmuramoyl-L-alanyl-gamma-D-glutamyl-meso-2,6-diaminopimelate (R02788, EC 6.3.2.13). Catalysed by UDP-N-acetylmuramoyl-L-alanyl-D-glutamate--2,6-diaminopimelate ligase: murE (BN1209_1537).
* UDP-N-acetylmuramoyl-L-alanyl-gamma-D-glutamyl-meso-2,6-diaminopimelate => UDP-N-acetylmuramoyl-L-alanyl-D-glutamyl-6-carboxy-L-lysyl-D-alanyl-D-alanine. ATP + UDP-N-acetylmuramoyl-L-alanyl-gamma-D-glutamyl-meso-2,6-diaminopimelate + D-Alanyl-D-alanine <=> ADP + Orthophosphate + UDP-N-acetylmuramoyl-L-alanyl-D-glutamyl-6-carboxy-L-lysyl-D-alanyl-D-alanine (R04617, EC 6.3.2.10). Catalysed by UDP-N-acetylmuramoyl-tripeptide--D-alanyl-D-alanine ligase: murF (BN1209_1536).
* L-Homoserine <=> L-Aspartate 4-semialdehyde. L-Homoserine + NAD+ <=> L-Aspartate 4-semialdehyde + NADH + H+ (R01773, EC 1.1.1.3). Catalysed by homoserine dehydrogenase: hom (BN1209_0574).
* L-Homoserine <=> L-Aspartate 4-semialdehyde. L-Homoserine + NADP+ <=> L-Aspartate 4-semialdehyde + NADPH + H+ (R01775, EC 1.1.1.3). Catalysed by homoserine dehydrogenase: hom.

Modules complete in this genome
* Lysine biosynthesis, succinyl-DAP pathway, aspartate => lysine (M00016)
